Pathway: Benzoate degradation - Vreelandella piezotolerans
KEGG pathway hpiz00362
Organism: Vreelandella piezotolerans (Prokaryotes > Bacteria > other Gammaproteobacteria > Vreelandella)
Projected from a reference pathway through KEGG orthologs, so not all of it need apply to this organism.
Class: Metabolism > Xenobiotics biodegradation and metabolism

[Catechol ortho-cleavage, catechol => 3-oxoadipate (module M00568, complete in this genome)]
1) Catechol => cis,cis-Muconate. Catechol + Oxygen <=> cis,cis-Muconate (R00817, EC 1.13.11.1). Catalysed by catechol 1,2-dioxygenase: catA (GYM47_16265), catA (GYM47_16295).
2) cis,cis-Muconate <=> (S)-5-Oxo-2,5-dihydrofuran-2-acetate (R06989, EC 5.5.1.1). Catalysed by muconate cycloisomerase: GYM47_16305.
3) (S)-5-Oxo-2,5-dihydrofuran-2-acetate <=> 2-Oxo-2,3-dihydrofuran-5-acetate (R06990, EC 5.3.3.4). Catalysed by muconolactone D-isomerase: catC (GYM47_16300).
4) 2-Oxo-2,3-dihydrofuran-5-acetate => 3-Oxoadipate. 2-Oxo-2,3-dihydrofuran-5-acetate + H2O <=> 3-Oxoadipate (R02991, EC 3.1.1.24). Catalysed by 3-oxoadipate enol-lactonase / 4-carboxymuconolactone decarboxylase: GYM47_17235.

[Further reactions]
  3-Oxoadipyl-CoA => Succinyl-CoA + Acetyl-CoA. Succinyl-CoA + Acetyl-CoA <=> CoA + 3-Oxoadipyl-CoA (R00829, EC 2.3.1.16, 2.3.1.174). Catalysed by acetyl-CoA acyltransferase: fadA (GYM47_06615); 3-oxoadipyl-CoA thiolase: pcaF (GYM47_17240).
  3,4-Dihydroxybenzoate => 3-Carboxy-cis,cis-muconate. 3,4-Dihydroxybenzoate + Oxygen <=> 3-Carboxy-cis,cis-muconate (R01631, EC 1.13.11.3). Catalysed by protocatechuate 3,4-dioxygenase, alpha subunit: pcaG (GYM47_17225); protocatechuate 3,4-dioxygenase, beta subunit: pcaH (GYM47_17230).
  3-Carboxy-cis,cis-muconate => 2-Carboxy-2,5-dihydro-5-oxofuran-2-acetate. 2-Carboxy-2,5-dihydro-5-oxofuran-2-acetate <=> 3-Carboxy-cis,cis-muconate (R03307, EC 5.5.1.2). Catalysed by 3-carboxy-cis,cis-muconate cycloisomerase: GYM47_17255.
  2-Carboxy-2,5-dihydro-5-oxofuran-2-acetate <=> 2-Oxo-2,3-dihydrofuran-5-acetate. 2-Carboxy-2,5-dihydro-5-oxofuran-2-acetate <=> 2-Oxo-2,3-dihydrofuran-5-acetate + CO2 (R03470, EC 4.1.1.44). Catalysed by 3-oxoadipate enol-lactonase / 4-carboxymuconolactone decarboxylase: GYM47_17235.
  4-Hydroxybenzoate <=> 3,4-Dihydroxybenzoate. 4-Hydroxybenzoate + Oxygen + NADPH + H+ <=> 3,4-Dihydroxybenzoate + NADP+ + H2O (R01298, EC 1.14.13.2). Catalysed by p-hydroxybenzoate 3-monooxygenase: pobA (GYM47_17200).
  3-Hydroxypimeloyl-CoA => 3-Oxopimeloyl-CoA. 3-Hydroxypimeloyl-CoA + NAD+ <=> 3-Oxopimeloyl-CoA + NADH + H+ (R05305, EC 1.1.1.35). Catalysed by 3-hydroxyacyl-CoA dehydrogenase / enoyl-CoA hydratase / 3-hydroxybutyryl-CoA epimerase / enoyl-CoA isomerase: fadB (GYM47_06610); 3-hydroxyacyl-CoA dehydrogenase: GYM47_08340.
  3-Oxopimeloyl-CoA => Glutaryl-CoA. 3-Oxopimeloyl-CoA + CoA <=> Glutaryl-CoA + Acetyl-CoA (R05586, EC 2.3.1.16). Catalysed by acetyl-CoA acyltransferase: fadA.
  Glutaryl-CoA => Crotonoyl-CoA. Glutaryl-CoA + Electron-transferring flavoprotein <=> Crotonoyl-CoA + Reduced electron-transferring flavoprotein + CO2 (R02488, EC 1.3.8.6). Catalysed by glutaryl-CoA dehydrogenase: GYM47_03545.
  Crotonoyl-CoA => (S)-3-Hydroxybutanoyl-CoA. (S)-3-Hydroxybutanoyl-CoA <=> Crotonoyl-CoA + H2O (R03026, EC 4.2.1.17). Catalysed by 3-hydroxyacyl-CoA dehydrogenase / enoyl-CoA hydratase / 3-hydroxybutyryl-CoA epimerase / enoyl-CoA isomerase: fadB.
  (S)-3-Hydroxybutanoyl-CoA => Acetoacetyl-CoA. (S)-3-Hydroxybutanoyl-CoA + NADP+ <=> Acetoacetyl-CoA + NADPH + H+ (R01976, EC 1.1.1.157). Catalysed by 3-hydroxybutyryl-CoA dehydrogenase: GYM47_04780, GYM47_08285.
  Acetoacetyl-CoA => Acetyl-CoA. 2 Acetyl-CoA <=> CoA + Acetoacetyl-CoA (R00238, EC 2.3.1.16, 2.3.1.9). Catalysed by acetyl-CoA C-acetyltransferase: GYM47_01795, GYM47_06465, GYM47_06570; acetyl-CoA acyltransferase: fadA.
  Glutaconyl-1-CoA => Crotonoyl-CoA. Glutaconyl-1-CoA <=> Crotonoyl-CoA + CO2 (R03028, EC 1.3.8.6, 7.2.4.5). Catalysed by carboxybiotin decarboxylase: GYM47_03710.
  Benzoate => (1R,6S)-1,6-Dihydroxycyclohexa-2,4-diene-1-carboxylate. Benzoate + NADH + H+ + Oxygen <=> (1R,6S)-1,6-Dihydroxycyclohexa-2,4-diene-1-carboxylate + NAD+ (R05621, EC 1.14.12.10). Catalysed by benzoate/toluate 1,2-dioxygenase subunit alpha: GYM47_16260, GYM47_16290; benzoate/toluate 1,2-dioxygenase subunit beta: benB (GYM47_16255), benB (GYM47_16285); benzoate/toluate 1,2-dioxygenase reductase component: GYM47_16280.
  (1R,6S)-1,6-Dihydroxycyclohexa-2,4-diene-1-carboxylate => Catechol. (1R,6S)-1,6-Dihydroxycyclohexa-2,4-diene-1-carboxylate + NAD+ <=> Catechol + NADH + CO2 + H+ (R00813, EC 1.3.1.25). Catalysed by dihydroxycyclohexadiene carboxylate dehydrogenase: GYM47_16275.
  Benzoate => (1R,6S)-1,6-Dihydroxycyclohexa-2,4-diene-1-carboxylate. Benzoate + NADPH + H+ + Oxygen <=> (1R,6S)-1,6-Dihydroxycyclohexa-2,4-diene-1-carboxylate + NADP+ (R05622, EC 1.14.12.10). Catalysed by benzoate/toluate 1,2-dioxygenase subunit alpha: GYM47_16260, GYM47_16290; benzoate/toluate 1,2-dioxygenase subunit beta: benB; benzoate/toluate 1,2-dioxygenase reductase component: GYM47_16280.

[Modules complete in this genome]
  Benzoate degradation, benzoate => catechol / methylbenzoate => methylcatechol (M00551)
  Catechol ortho-cleavage, catechol => 3-oxoadipate (M00568)
